A KEGG organism pathway
Organism: Methylocaldum marinum (Prokaryotes > Bacteria > other Gammaproteobacteria > Methylocaldum)
Projected from a reference pathway through KEGG orthologs, so not all of it need apply to this organism.

## Reaction sequence 1
(1) L-Glutamate => N-Acetyl-L-glutamate. Acetyl-CoA + L-Glutamate <=> CoA + N-Acetyl-L-glutamate (R00259, EC 2.3.1.1). Catalysed by glutamate N-acetyltransferase / amino-acid N-acetyltransferase: sS8_4654; amino-acid N-acetyltransferase: sS8_2333.
(2) N-Acetyl-L-glutamate => N-Acetyl-L-glutamate 5-phosphate. ATP + N-Acetyl-L-glutamate <=> ADP + N-Acetyl-L-glutamate 5-phosphate (R02649, EC 2.7.2.8). Catalysed by acetylglutamate kinase: sS8_4192.
(3) N-Acetyl-L-glutamate 5-phosphate => N-Acetyl-L-glutamate 5-semialdehyde. N-Acetyl-L-glutamate 5-semialdehyde + Orthophosphate + NADP+ <=> N-Acetyl-L-glutamate 5-phosphate + NADPH + H+ (R03443, EC 1.2.1.38). Catalysed by N-acetyl-gamma-glutamyl-phosphate reductase: sS8_2070.
(4) N-Acetyl-L-glutamate 5-semialdehyde => N-Acetylornithine. N-Acetylornithine + 2-Oxoglutarate <=> N-Acetyl-L-glutamate 5-semialdehyde + L-Glutamate (R02283, EC 2.6.1.11). Catalysed by acetylornithine/N-succinyldiaminopimelate aminotransferase: sS8_4316.
(5) N-Acetylornithine => L-Ornithine. N-Acetylornithine + H2O <=> Acetate + L-Ornithine (R00669, EC 3.5.1.16). Catalysed by acetylornithine deacetylase: sS8_2334. Alternatively: N-Acetylornithine + L-Glutamate <=> L-Ornithine + N-Acetyl-L-glutamate (R02282, EC 2.3.1.35). Catalysed by glutamate N-acetyltransferase / amino-acid N-acetyltransferase: sS8_4654.

## Reaction sequence 2
(1) Carbamoyl phosphate + L-Ornithine => L-Citrulline. Carbamoyl phosphate + L-Ornithine <=> Orthophosphate + L-Citrulline (R01398, EC 2.1.3.3). Catalysed by ornithine carbamoyltransferase: sS8_4317.
(2) L-Citrulline + L-Aspartate => N-(L-Arginino)succinate. ATP + L-Citrulline + L-Aspartate <=> AMP + Diphosphate + N-(L-Arginino)succinate (R01954, EC 6.3.4.5). Catalysed by argininosuccinate synthase: sS8_2768.
(3) N-(L-Arginino)succinate => L-Arginine + Fumarate. N-(L-Arginino)succinate <=> Fumarate + L-Arginine (R01086, EC 4.3.2.1). Catalysed by argininosuccinate lyase: sS8_4012.

## Reaction sequence 3 (genes listed for only part of it)
(1) Ammonia => L-Glutamine. ATP + L-Glutamate + Ammonia <=> ADP + Orthophosphate + L-Glutamine (R00253, EC 6.3.1.2). Catalysed by glutamine synthetase: sS8_4656.
(2) L-Glutamine => Carbamoyl phosphate. 2 ATP + L-Glutamine + HCO3- + H2O <=> 2 ADP + Orthophosphate + L-Glutamate + Carbamoyl phosphate (R00575, EC 6.3.5.5). Catalysed by carbamoyl-phosphate synthase large subunit: sS8_1675; carbamoyl-phosphate synthase small subunit: sS8_1676.
(3) Carbamoyl phosphate => L-Citrulline. Reaction R01398 (sS8_4317), as in step 1 of reaction sequence 2.
(4) L-Citrulline => N-(L-Arginino)succinate. Reaction R01954 (sS8_2768), as in step 2 of reaction sequence 2.
(5) N-(L-Arginino)succinate => L-Arginine. Reaction R01086 (sS8_4012), as in step 3 of reaction sequence 2.
(6) L-Arginine => CO2 + Ammonia. Reaction R13308. No gene is listed for this step.

## Further reactions
- N-Acetyl-L-citrulline => L-Citrulline. N-Acetyl-L-citrulline + H2O <=> Acetate + L-Citrulline (R09107, EC 3.5.1.16). Catalysed by acetylornithine deacetylase: sS8_2334.
- L-Glutamate <=> Ammonia. L-Glutamate + NAD+ + H2O <=> 2-Oxoglutarate + Ammonia + NADH + H+ (R00243, EC 1.4.1.2). Catalysed by glutamate dehydrogenase: sS8_2938.
- L-Glutamine => Ammonia. L-Glutamine + H2O <=> L-Glutamate + Ammonia (R00256, EC 6.3.5.5). Catalysed by carbamoyl-phosphate synthase large subunit: sS8_1675; carbamoyl-phosphate synthase small subunit: sS8_1676.
- Urea <=> Urea-1-carboxylate. ATP + Urea + HCO3- <=> ADP + Orthophosphate + Urea-1-carboxylate (R00774, EC 6.3.4.6). Catalysed by urea/guanidine carboxylase: sS8_4045.
- Urea-1-carboxylate => CO2. Urea-1-carboxylate + H2O <=> 2 CO2 + 2 Ammonia (R00005, EC 3.5.1.54). Catalysed by allophanate hydrolase: sS8_4044.
- Urea => Ammonia + HCO3-. Urea + 2 H2O <=> HCO3- + 2 Ammonia (R13420, EC 3.5.1.5). Catalysed by urease subunit alpha: sS8_2806; urease subunit beta: sS8_2807; urease subunit gamma: sS8_2808.
- 2-Oxoglutarate => L-Glutamate. L-Aspartate + 2-Oxoglutarate <=> Oxaloacetate + L-Glutamate (R00355, EC 2.6.1.1). Catalysed by aspartate aminotransferase: sS8_2783.

This pathway is Arginine biosynthesis - Methylocaldum marinum.
KEGG pathway mmai00220
Class: Metabolism > Amino acid metabolism

## Modules complete in this genome
- Ornithine biosynthesis, glutamate => ornithine (M00028)
- Arginine biosynthesis, ornithine => arginine (M00844)
